Heme O biosynthesis in Flavobacterium psychrolimnae

Class: Porphyrin-containing compound metabolism. Proteins placed by automatic annotation (unreviewed entries).

Sub-pathway: heme O from protoheme
Step 1 of 1: heme o synthase (EC 2.5.1.141). Genes: cyoE (DR980_04170, A0A366B1N5)
  heme b + (2E,6E)-farnesyl diphosphate + H2O = Fe(II)-heme o + diphosphate [RHEA:28070]
